# Vesicle trafficking > post-Golgi trafficking > target membrane fusion > membrane fusion complexes > Qa-type SNARE components > SYP3-group component

Organism: Petunia axillaris
Source: MapMan bin assignment (PLAZA 5.0)

Genes assigned to this bin (2):
- Peaxi162Scf00105g01218
- Peaxi162Scf01313g00119

Identifier: 22.3.5.1.1.3
Parent bin: Vesicle trafficking > post-Golgi trafficking > target membrane fusion > membrane fusion complexes > Qa-type SNARE components
